Protein biosynthesis > ribosome biogenesis > small ribosomal subunit (SSU) > SSU proteome > component RPS27
Utricularia gibba, MapMan bin assignment (PLAZA 5.0)

Identifier: 17.1.3.1.28
Parent bin: Protein biosynthesis > ribosome biogenesis > small ribosomal subunit (SSU) > SSU proteome

Genes assigned to this bin (4):
- unitig_26.g10434
- unitig_747.g21108
- unitig_699.g19967
- unitig_749.g13334
